Organism: Brettanomyces naardenensis. Proteins placed by automatic annotation (unreviewed entries).

Sub-pathway: (R)-lactate from methylglyoxal
Step 2 of 2: hydroxyacylglutathione hydrolase (EC 3.1.2.6). Genes: BRENAR_LOCUS666 (A0A448YG94)
  an S-(2-hydroxyacyl)glutathione + H2O = a 2-hydroxy carboxylate + glutathione + H(+) [RHEA:21864]

Pathway: methylglyoxal degradation (secondary metabolite metabolism) in Brettanomyces naardenensis.
